Urea cycle in Fictibacillus phosphorivorans

Class: Nitrogen metabolism. Proteins placed by automatic annotation (unreviewed entries).

Sub-pathway: L-ornithine and urea from L-arginine
Step 1 of 1: arginase (EC 3.5.3.1). Genes: ABE65_000870 (A0A160IJJ0), AWM68_18985 (A0A165NST9)
  L-arginine + H2O = urea + L-ornithine [RHEA:20569]
